Glycogen biosynthesis in Roseiarcus fermentans

Class: Glycan biosynthesis. Proteins placed by automatic annotation (unreviewed entries).

Member: glucose-1-phosphate adenylyltransferase (EC 2.7.7.27). Genes: glgC (DFR50_11515, A0A366FB92)
  alpha-D-glucose 1-phosphate + ATP + H(+) = ADP-alpha-D-glucose + diphosphate [RHEA:12120]
Member: starch synthase (EC 2.4.1.21). Genes: glgA (DFR50_11516, A0A366FDS5)
  [(1->4)-alpha-D-glucosyl](n) + ADP-alpha-D-glucose = [(1->4)-alpha-D-glucosyl](n+1) + ADP + H(+) [RHEA:18189]
Other members. Genes: glgB (DFR50_11514, A0A366FBC3)
